LPS lipid A biosynthesis in Flavobacterium akiainvivens

Class: Bacterial outer membrane biogenesis. Proteins placed by automatic annotation (unreviewed entries).

Member: UDP-3-O-(3-hydroxymyristoyl)glucosamine N-acyltransferase (EC 2.3.1.191). Genes: lpxD (AM493_03440, A0A0M9VH55), lpxD (AM493_17320, A0A0M9VJC1)
  a UDP-3-O-[(3R)-3-hydroxyacyl]-alpha-D-glucosamine + a (3R)-hydroxyacyl-[ACP] = a UDP-2-N,3-O-bis[(3R)-3-hydroxyacyl]-alpha-D-glucosamine + holo-[ACP] + H(+) [RHEA:53836]
